Organism: Amycolatopsis alba DSM 44262. Proteins placed by automatic annotation (unreviewed entries).

Sub-pathway: D-alanine from L-alanine
Step 1 of 1: alanine racemase (EC 5.1.1.1). Genes: CFP75_00195 (A0A229SA07)
  L-alanine = D-alanine [RHEA:20249]

Pathway: D-alanine biosynthesis (amino-acid biosynthesis) in Amycolatopsis alba DSM 44262.
